Propanoate metabolism in Pseudactinobacillus ducreyi
Subsystem of 730.57 (emmamglass/PATHGENN), a genome-scale metabolic model of Pseudactinobacillus ducreyi. It holds 3 reactions and 4 genes.
The model file names no subsystems; reactions are grouped by the subsystem or pathway that their identifiers have in BiGG, VMH, KEGG or MetaCyc, so a group may be only a fragment of its pathway.
Gene identifiers with a prefix, such as hdu:HD_0990, appear to be sequence matches in KEGG and can belong to other species.

1. 2-Oxobutanoate formate lyase, EC 2.3.1.-, 2.3.1.54
   2-Oxobutyrate + CoA <=> Propionyl-CoA + Formate  (cytosol)
   Genes: hdu:HD_0990 or bhud:A6A11_07110

2. PTAALT-RXN, EC 2.3.1.-, 2.3.1.222, 2.3.1.8
   Phosphate + Propionyl-CoA <=> CoA + Propionyl phosphate  (cytosol)
   Genes: hdu:HD_1457

3. ATP:propanoate phosphotransferase, EC 2.7.2.1, 2.7.2.15
   Propionate + ATP <=> Propionyl phosphate + ADP  (cytosol)
   Genes: hdu:HD_1456

Genes: hdu:HD_0990, bhud:A6A11_07110, hdu:HD_1456, hdu:HD_1457